MapMan bin: Photosynthesis > photophosphorylation > photosystem II > photosynthetic acclimation > regulatory phosphorylation > protein kinase (STN8)
Species: Cardamine hirsuta
Database: MapMan bin assignment (PLAZA 5.0)
Identifier: 1.1.1.5.1.2
Parent bin: Photosynthesis > photophosphorylation > photosystem II > photosynthetic acclimation > regulatory phosphorylation

Genes assigned to this bin (1):
- CARHR212270
